Organism: Gemella bergeri ATCC 700627. Proteins placed by automatic annotation (unreviewed entries).

Member: UDP-N-acetylglucosamine diphosphorylase (EC 2.7.7.23); glucosamine-1-phosphate N-acetyltransferase (EC 2.3.1.157). Genes: glmU (HMPREF1983_00719, U2S792)
  N-acetyl-alpha-D-glucosamine 1-phosphate + UTP + H(+) = UDP-N-acetyl-alpha-D-glucosamine + diphosphate [RHEA:13509]
  alpha-D-glucosamine 1-phosphate + acetyl-CoA = N-acetyl-alpha-D-glucosamine 1-phosphate + CoA + H(+) [RHEA:13725]

Pathway: LPS lipid A biosynthesis (bacterial outer membrane biogenesis) in Gemella bergeri ATCC 700627.
